Organism: Zea mays
Source: MapMan bin assignment (PLAZA 5.0)

Recombinase (4):
- LOC100191367 (uncharacterized LOC100191367)
- LOC100276540 (uncharacterized LOC100276540)
- LOC100282426 (protein recA)
- LOC100384162 (putative recA DNA recombination family protein)

Translocase (1):
- LOC103627634 (ATP-dependent DNA helicase homolog RECG chloroplastic)

RecA-activity modulator (2):
- LOC103642174 (regulatory protein RecX family protein)
- Zm00001eb350950

RecA-activity effector (1):
LOC100384790

MapMan bin: Cell cycle organisation > organellar DNA replication > genome stability maintenance
Identifier: 13.5.8
Parent bin: Cell cycle organisation > organellar DNA replication
Child terms with annotated genes: Cell cycle organisation > organellar DNA replication > genome stability maintenance > recombinase (RecA) (4); Cell cycle organisation > organellar DNA replication > genome stability maintenance > DNA translocase (RecG) (1); Cell cycle organisation > organellar DNA replication > genome stability maintenance > RecA-activity modulator (RecX) (2); Cell cycle organisation > organellar DNA replication > genome stability maintenance > RecA-activity effector (RadA) (1)
